N-acetylneuraminate degradation in Streptomyces acidicola

Class: Amino-sugar metabolism. Proteins placed by automatic annotation (unreviewed entries).

Sub-pathway: D-fructose 6-phosphate from N-acetylneuraminate
Step 5 of 5: glucosamine-6-phosphate deaminase (EC 3.5.99.6). Genes: nagB (FPZ41_01810, A0A5N8WIV3), nagB (FPZ41_17210, A0A5N8WUJ5)
  alpha-D-glucosamine 6-phosphate + H2O = beta-D-fructose 6-phosphate + NH4(+) [RHEA:12172]
